tRNA charging in Fucus serratus
Subsystem of 16bestgem Fucus serratus MALE, a genome-scale metabolic model of Fucus serratus. It holds 21 reactions and 121 genes.

- a tRNAAla + L-alanine + ATP => an L-alanyl-[tRNAAla] + diphosphate + AMP in the cytosol. ALANINE--TRNA-LIGASE-RXN, encoded by (F_serratus_M_contig191_5497_1 and F_serratus_M_contig3361_10770_1) or (F_serratus_M_contig97_21033_1) or (F_serratus_M_contig1795_4915_1) or (F_serratus_M_contig283_9125_1) or (F_serratus_M_contig191_5497_1 and F_serratus_M_contig3361_10770_1 and F_serratus_M_contig3361_10769_1) or (F_serratus_M_contig75_18747_1).
- a tRNAArg + L-arginine + ATP => an L-arginyl-[tRNAArg] + diphosphate + AMP in the cytosol. ARGININE--TRNA-LIGASE-RXN, encoded by (F_serratus_M_contig2908_9407_1) or (F_serratus_M_contig589_16400_1) or (F_serratus_M_contig455_13802_1) or (F_serratus_M_contig4441_13531_1).
- tRNAAsn + L-asparagine + ATP => an L-asparaginyl-[tRNAAsn] + diphosphate + AMP in the cytosol. ASPARAGINE--TRNA-LIGASE-RXN, encoded by (F_serratus_M_contig1046_469_1) or (F_serratus_M_contig191_5497_1 and F_serratus_M_contig3361_10770_1) or (F_serratus_M_contig191_5497_1 and F_serratus_M_contig3361_10770_1 and F_serratus_M_contig3361_10769_1) or (F_serratus_M_contig191_5497_1 and F_serratus_M_contig3361_10770_1 and F_serratus_M_contig1046_469_1 and F_serratus_M_contig3361_10769_1).
- tRNAasp + L-aspartate + ATP => an L-aspartyl-[tRNAasp] + diphosphate + AMP in the cytosol. ASPARTATE--TRNA-LIGASE-RXN, encoded by (F_serratus_M_contig1807_4981_1) or (F_serratus_M_contig3895_12195_1 and F_serratus_M_contig813_19546_1) or (F_serratus_M_contig1001_123_1) or (F_serratus_M_contig903_20457_1).
- a tRNACys + L-cysteine + ATP => an L-cysteinyl-[tRNACys] + diphosphate + AMP in the cytosol. CYSTEINE--TRNA-LIGASE-RXN, encoded by (F_serratus_M_contig1567_3782_1) or (F_serratus_M_contig1118_1101_1) or (F_serratus_M_contig4584_13854_1 and F_serratus_M_contig308_9958_1) or (F_serratus_M_contig10_76_1) or (F_serratus_M_contig436_13352_1) or (F_serratus_M_contig6329_17214_1 and F_serratus_M_contig341_10964_1) or (F_serratus_M_contig1745_4719_1) or (F_serratus_M_contig2719_8741_1) or (F_serratus_M_contig10_76_1 and F_serratus_M_contig436_13352_1 and F_serratus_M_contig8630_20010_1) or (F_serratus_M_contig712_18332_1 and F_serratus_M_contig1676_4386_1) or (F_serratus_M_contig10_76_1 and F_serratus_M_contig8630_20010_1).
- a tRNAglu + L-glutamate + ATP => an L-glutamyl-[tRNAGlu] + diphosphate + AMP in the cytosol. Glutamate--tRNA ligase, encoded by (F_serratus_M_contig48_14374_1) or (F_serratus_M_contig1622_4122_1) or (F_serratus_M_contig692_18025_1 and F_serratus_M_contig224_6987_1) or (F_serratus_M_contig59_16428_1 and F_serratus_M_contig59_16429_1) or (F_serratus_M_contig1118_1101_1) or (F_serratus_M_contig1514_3545_1 and F_serratus_M_contig289_9265_1) or (F_serratus_M_contig692_18025_1) or (F_serratus_M_contig2660_8517_1) or (F_serratus_M_contig3361_10768_1) or (F_serratus_M_contig1430_3093_1).
- a tRNAGln + L-glutamine + ATP => an L-glutaminyl-[tRNAGln] + diphosphate + AMP in the cytosol. glutamine-tRNA ligase, encoded by (F_serratus_M_contig128_2065_1) or (F_serratus_M_contig1118_1101_1) or (F_serratus_M_contig2287_7151_1 and F_serratus_M_contig576_16167_1) or (F_serratus_M_contig1514_3545_1 and F_serratus_M_contig289_9265_1) or (F_serratus_M_contig48_14374_1) or (F_serratus_M_contig283_9118_1) or (F_serratus_M_contig169_4451_1) or (F_serratus_M_contig148_3310_1 and F_serratus_M_contig576_16165_1) or (F_serratus_M_contig148_3310_1 and F_serratus_M_contig2287_7151_1 and F_serratus_M_contig576_16167_1 and F_serratus_M_contig283_9118_1 and F_serratus_M_contig576_16165_1) or (F_serratus_M_contig1567_3782_1) or (F_serratus_M_contig4584_13854_1 and F_serratus_M_contig308_9958_1).
- a tRNAGly + glycine + ATP => a glycyl-[tRNAGly] + diphosphate + AMP in the cytosol. GLYCINE--TRNA-LIGASE-RXN, encoded by (F_serratus_M_contig1170_1412_1 and F_serratus_M_contig3349_10719_1) or (F_serratus_M_contig2660_8515_1) or (F_serratus_M_contig261_8402_1 and F_serratus_M_contig261_8403_1) or (F_serratus_M_contig261_8403_1).
- a tRNAHis + L-histidine + ATP => an L-histidyl-[tRNAHis] + diphosphate + AMP in the cytosol. HISTIDINE--TRNA-LIGASE-RXN, encoded by (F_serratus_M_contig960_20941_1 and F_serratus_M_contig174_4677_1) or (F_serratus_M_contig505_14930_1 and F_serratus_M_contig650_17491_1) or (F_serratus_M_contig4459_13566_1 and F_serratus_M_contig68_17836_1) or (F_serratus_M_contig960_20941_1).
- a tRNAIle + L-isoleucine + ATP => an L-isoleucyl-[tRNAIle] + diphosphate + AMP in the cytosol. ISOLEUCINE--TRNA-LIGASE-RXN, encoded by (F_serratus_M_contig273_8781_1) or (F_serratus_M_contig169_4452_1) or (F_serratus_M_contig749_18726_1) or (F_serratus_M_contig1976_5795_1) or (F_serratus_M_contig105_526_1) or (F_serratus_M_contig446_13581_1) or (F_serratus_M_contig169_4451_1) or (F_serratus_M_contig5497_15703_1).
- a tRNALeu + L-leucine + ATP => an L-leucyl-[tRNALeu] + diphosphate + AMP in the cytosol. L-leucine:tRNALeu ligase (AMP-forming), encoded by (F_serratus_M_contig308_9953_1) or (F_serratus_M_contig169_4451_1).
- L-lysine + a tRNALys + ATP => an L-lysyl-[tRNALys] + diphosphate + AMP in the cytosol. L-lysine-transfer RNA ligase, encoded by (F_serratus_M_contig343_11003_1) or (F_serratus_M_contig1745_4719_1) or (F_serratus_M_contig240_7648_1) or (F_serratus_M_contig5768_16173_1 and F_serratus_M_contig128_2073_1) or (F_serratus_M_contig5768_16174_1) or (F_serratus_M_contig128_2074_1) or (F_serratus_M_contig8630_20010_1).
- elongator tRNAMet + ATP + L-methionine => an L-methionyl-[elongator tRNAMet] + diphosphate + AMP in the cytosol. L-methionine:tRNAMet ligase (AMP-forming), encoded by (F_serratus_M_contig782_19069_1) or (F_serratus_M_contig3128_10134_1) or (F_serratus_M_contig949_20822_1) or (F_serratus_M_contig1435_3116_1) or (F_serratus_M_contig6179_16975_1 and F_serratus_M_contig2664_8527_1) or (F_serratus_M_contig1257_1913_1) or (F_serratus_M_contig12_1550_1) or (F_serratus_M_contig660_17582_1) or (F_serratus_M_contig785_19110_1 and F_serratus_M_contig524_15272_1).
- a tRNAPhe + L-phenylalanine + ATP => an L-phenylalanyl-[tRNAPhe] + diphosphate + AMP in the cytosol. L-phenylalanine:tRNAPhe ligase (AMP-forming), encoded by (F_serratus_M_contig110_955_1) or (F_serratus_M_contig180_4949_1) or (F_serratus_M_contig2371_7523_1) or (F_serratus_M_contig1261_1974_1) or (F_serratus_M_contig982_21127_1) or (F_serratus_M_contig93_20689_1).
- a tRNAPro + L-proline + ATP => an L-prolyl-[tRNAPro] + diphosphate + AMP in the cytosol. L-proline:tRNAPro ligase (AMP-forming), encoded by (F_serratus_M_contig2660_8517_1) or (F_serratus_M_contig3361_10768_1) or (F_serratus_M_contig782_19069_1) or (F_serratus_M_contig1622_4122_1) or (F_serratus_M_contig1430_3093_1) or (F_serratus_M_contig896_20318_1 and F_serratus_M_contig2469_7848_1 and F_serratus_M_contig5406_15533_1) or (F_serratus_M_contig692_18025_1 and F_serratus_M_contig224_6987_1) or (F_serratus_M_contig692_18025_1) or (F_serratus_M_contig128_2087_1) or (F_serratus_M_contig1514_3545_1 and F_serratus_M_contig289_9265_1) or (F_serratus_M_contig59_16428_1 and F_serratus_M_contig59_16429_1).
- initiator tRNAMet + L-methionine + ATP => an L-methionyl-[initiator tRNAMet] + diphosphate + AMP in the cytosol. RXN-16165, encoded by (F_serratus_M_contig3128_10134_1) or (F_serratus_M_contig949_20822_1) or (F_serratus_M_contig1435_3116_1) or (F_serratus_M_contig782_19069_1) or (F_serratus_M_contig6179_16975_1 and F_serratus_M_contig2664_8527_1) or (F_serratus_M_contig1257_1913_1) or (F_serratus_M_contig12_1550_1) or (F_serratus_M_contig660_17582_1) or (F_serratus_M_contig785_19110_1 and F_serratus_M_contig524_15272_1).
- a tRNAser + L-serine + ATP => an L-seryl-[tRNAser] + diphosphate + AMP in the cytosol. L-serine:tRNASer ligase (AMP-forming), encoded by (F_serratus_M_contig10_76_1 and F_serratus_M_contig436_13352_1 and F_serratus_M_contig8630_20010_1) or (F_serratus_M_contig38_11961_1) or (F_serratus_M_contig1514_3545_1 and F_serratus_M_contig289_9265_1) or (F_serratus_M_contig1745_4719_1) or (F_serratus_M_contig10_76_1) or (F_serratus_M_contig1106_991_1 and F_serratus_M_contig1106_990_1) or (F_serratus_M_contig436_13352_1) or (F_serratus_M_contig1106_990_1) or (F_serratus_M_contig1106_991_1) or (F_serratus_M_contig10_76_1 and F_serratus_M_contig8630_20010_1) or (F_serratus_M_contig46_13904_1).
- a tRNAThr + L-threonine + ATP => an L-threonyl-[tRNAThr] + diphosphate + AMP in the cytosol. L-threonine:tRNAThr ligase (AMP-forming), encoded by (F_serratus_M_contig879_20139_1) or (F_serratus_M_contig1745_4719_1) or (F_serratus_M_contig471_14165_1) or (F_serratus_M_contig402_12503_1) or (F_serratus_M_contig10_76_1) or (F_serratus_M_contig132_2377_1) or (F_serratus_M_contig436_13352_1) or (F_serratus_M_contig1987_5853_1) or (F_serratus_M_contig76_18853_1) or (F_serratus_M_contig10_76_1 and F_serratus_M_contig436_13352_1 and F_serratus_M_contig8630_20010_1) or (F_serratus_M_contig10_76_1 and F_serratus_M_contig8630_20010_1) or (F_serratus_M_contig8468_19843_1).
- L-tryptophan + a tRNATrp + ATP => AMP + diphosphate + an L-tryptophanyl-[tRNATrp] in the cytosol. L-tryptophan-tRNATrp ligase (AMP-forming), encoded by (F_serratus_M_contig371_11779_1) or (F_serratus_M_contig91_20506_1) or (F_serratus_M_contig545_15619_1).
- a tRNATyr + L-tyrosine + ATP => an L-tyrosyl-[tRNATyr] + diphosphate + AMP in the cytosol. L-tyrosine:tRNATyr ligase (AMP-forming), encoded by (F_serratus_M_contig5077_14970_1 and F_serratus_M_contig162_4110_1) or (F_serratus_M_contig5_14795_1) or (F_serratus_M_contig436_13352_1) or (F_serratus_M_contig1257_1913_1) or (F_serratus_M_contig1745_4719_1) or (F_serratus_M_contig6179_16975_1 and F_serratus_M_contig2664_8527_1) or (F_serratus_M_contig785_19110_1 and F_serratus_M_contig524_15272_1) or (F_serratus_M_contig10_76_1 and F_serratus_M_contig8630_20010_1) or (F_serratus_M_contig826_19657_1) or (F_serratus_M_contig10_76_1) or (F_serratus_M_contig12_1550_1) or (F_serratus_M_contig10_76_1 and F_serratus_M_contig436_13352_1 and F_serratus_M_contig8630_20010_1) or (F_serratus_M_contig1257_1913_1 and F_serratus_M_contig785_19110_1 and F_serratus_M_contig524_15272_1) or (F_serratus_M_contig3128_10134_1) or (F_serratus_M_contig6179_16975_1 and F_serratus_M_contig12_1550_1 and F_serratus_M_contig2664_8527_1) or (F_serratus_M_contig6_16604_1).
- a tRNAVal + L-valine + ATP => an L-valyl-[tRNAVal] + diphosphate + AMP in the cytosol. L-valine:tRNAVal ligase (AMP-forming), encoded by (F_serratus_M_contig216_6719_1) or (F_serratus_M_contig1090_839_1) or (F_serratus_M_contig88_20163_1) or (F_serratus_M_contig97_21033_1) or (F_serratus_M_contig1745_4719_1) or (F_serratus_M_contig436_13352_1) or (F_serratus_M_contig3122_10128_1) or (F_serratus_M_contig10_76_1) or (F_serratus_M_contig902_20428_1) or (F_serratus_M_contig10_76_1 and F_serratus_M_contig436_13352_1 and F_serratus_M_contig8630_20010_1) or (F_serratus_M_contig169_4451_1) or (F_serratus_M_contig10_76_1 and F_serratus_M_contig8630_20010_1) or (F_serratus_M_contig5_14795_1) or (F_serratus_M_contig88_20166_1) or (F_serratus_M_contig4991_14737_1 and F_serratus_M_contig595_16497_1).